MapMan bin: Solute transport > carrier-mediated transport > MFS superfamily > phosphate transporter (PHT1)
Species: Brassica oleracea
Database: MapMan bin assignment (PLAZA 5.0)
Identifier: 24.2.2.6
Parent bin: Solute transport > carrier-mediated transport > MFS superfamily

Genes assigned to this bin (35):
BolC7t43120H, BolC2t09393H, BolC6t38329H, BolC9t55475H, BolC4t22465H, BolC9t55476H, BolC7t43121H, BolC9t55490H, BolC2t10445H, BolC9t55483H, BolC9t55477H, BolC8t50596H, BolC2t10437H, BolC6t40088H, BolC2t10438H, BolC9t55489H, BolC7t43115H, BolC6t40090H, BolC3t14963H, BolC4t27979H, BolC4t25357H, BolC4t22464H, BolC9t55480H, BolC6t40091H, BolC4t28201H,
BolC2t10439H, BolC3t14547H, BolC2t10440H, BolC5t30648H, BolC9t55444H, BolC8t49671H, BolC6t40089H, BolC9t55487H, BolC6t40092H, BolC4t22466H
